EMBL GEMs Desulfuromonas soudanensis WTL: Anaplerotic Reactions
Organism: Desulfuromonas soudanensis WTL
5 reactions and 8 genes.
The model file names no subsystems; reactions are grouped by the subsystem or pathway that their identifiers have in BiGG, VMH, KEGG or MetaCyc, so a group may be only a fragment of its pathway.

1. Malic enzyme (NADP) (ME2), EC 1.1.1.40
   L-Malate + Nicotinamide adenine dinucleotide phosphate => CO2 + Nicotinamide adenine dinucleotide phosphate - reduced + Pyruvate  (cytosol)
   Genes: WP_053550890.1

2. Inorganic diphosphatase (PPA), EC 3.6.1.1
   H2O + Diphosphate => H+ + 2 Phosphate  (cytosol)
   Genes: WP_053550362.1 or WP_053550746.1 or WP_053550797.1 or WP_053550870.1

3. Inorganic triphosphatase (PPA2), EC 3.6.1.25
   H2O + Inorganic triphosphate => H+ + Phosphate + Diphosphate  (cytosol)
   Genes: WP_053550362.1 or WP_053550746.1 or WP_053550797.1

4. Phosphoenolpyruvate carboxylase (PPC), EC 4.1.1.31
   CO2 + H2O + Phosphoenolpyruvate => H+ + Oxaloacetate + Phosphate  (cytosol)
   Genes: WP_053552155.1

5. Phosphoenolpyruvate carboxykinase (PPCK), EC 4.1.1.49
   ATP + Oxaloacetate => ADP + CO2 + Phosphoenolpyruvate  (cytosol)
   Genes: WP_053549149.1 or WP_053550291.1